Ethylene biosynthesis and signaling

Organism: Oryza meridionalis
Source: Plant Reactome R-OME-5225808

Inferred computationally, by protein orthology, from the curated rice pathway; names of forms and residue numbers follow that pathway's proteins.

Part of: Hormone signaling, transport, and metabolism
Contains the pathways:
- Ethylene biosynthesis from methionine
- Ethylene mediated signaling

Participating genes (sub-pathways included) (8): OMERI03G29450, OMERI04G02630, OMERI04G17100, OMERI04G18900, OMERI05G05730, OMERI05G10230, OMERI05G15330, OMERI11G13900